EMBL GEMs Corynebacterium maris DSM 45190: Transport
Organism: Corynebacterium maris DSM 45190
82 reactions and 70 genes.
The model file names no subsystems; reactions are grouped by the subsystem or pathway that their identifiers have in BiGG, VMH, KEGG or MetaCyc, so a group may be only a fragment of its pathway.

1. 2 Phosphoglycolate transport inout via proton symport
   H+ [extracellular space] + 2-Phosphoglycolate [extracellular space] <=> 2-Phosphoglycolate [cytosol] + H+ [cytosol]

2. 4-hydroxy-L-threonine transport
   4-Hydroxy-L-threonine [extracellular space] <=> 4-Hydroxy-L-threonine [periplasm]

3. L arabinitol transport via passive diffusion
   L Arabinitol [extracellular space] <=> L Arabinitol [cytosol]

4. 4 aminobenzoate extracellular to cytosol
   4-Aminobenzoate [extracellular space] <=> 4-Aminobenzoate [cytosol]

5. ACYSBMNt
   Acetyl-cystine-bimane [cytosol] <=> Acetyl-cystine-bimane [extracellular space]

6. L-arabinose transport via proton symport
   L-Arabinose [extracellular space] + H+ [extracellular space] <=> L-Arabinose [cytosol] + H+ [cytosol]
   Genes: WP_052337827.1

7. Beta Alanine transport in via proton symport
   Beta-Alanine [extracellular space] + H+ [extracellular space] => Beta-Alanine [cytosol] + H+ [cytosol]
   Genes: WP_020934458.1

8. BMNt
   Bimane [cytosol] <=> Bimane [extracellular space]

9. Calcium efflux  via ABC system, EC 3.6.3, 3.6.3.8
   ATP [cytosol] + Calcium [cytosol] + H2O [cytosol] => ADP [cytosol] + H+ [cytosol] + Phosphate [cytosol] + Calcium [extracellular space]
   Genes: WP_020934802.1

10. Calcium transport inout via proton antiporter
   Calcium [cytosol] + H+ [extracellular space] <=> H+ [cytosol] + Calcium [extracellular space]
   Genes: WP_020933746.1

11. Cadmium transport out via ABC system, EC 3.6.3.46
   ATP [cytosol] + Cadmium [cytosol] + H2O [cytosol] => ADP [cytosol] + H+ [cytosol] + Phosphate [cytosol] + Cadmium [extracellular space]
   Genes: WP_020933527.1 or WP_020935850.1

12. Cadminum transport out via antiport
   Cadmium [cytosol] + H+ [extracellular space] + Potassium [extracellular space] => H+ [cytosol] + Potassium [cytosol] + Cadmium [extracellular space]
   Genes: WP_041631781.1

13. Oligo-cellulose (6) transport via ABC system
   ATP [cytosol] + H2O [cytosol] + Cellulose (n=6 repeating units) [extracellular space] => ADP [cytosol] + H+ [cytosol] + Phosphate [cytosol] + Cellulose (n=6 repeating units) [cytosol]

14. Choline transport via ABC system
   ATP [cytosol] + H2O [cytosol] + Choline [extracellular space] => ADP [cytosol] + Choline [cytosol] + H+ [cytosol] + Phosphate [cytosol]
   Genes: WP_020935102.1 and WP_020935103.1 and WP_020935104.1 and WP_020935105.1

15. Chloride transport via proton antiport (2:1) (periplasm)
   H+ [cytosol] + 2 Chloride [extracellular space] <=> 2 Chloride [cytosol] + H+ [extracellular space]

16. CMP transport inout via proton symport
   CMP [extracellular space] + H+ [extracellular space] <=> CMP [cytosol] + H+ [cytosol]

17. Cobalt (Co+2) transport via diffusion (extracellular to cytoplasm)
   Co2+ [cytosol] <=> Co2+ [extracellular space]
   Genes: WP_041631799.1

18. L-carnitine transport via ABC system
   ATP [cytosol] + H2O [cytosol] + L-Carnitine [extracellular space] => ADP [cytosol] + L-Carnitine [cytosol] + H+ [cytosol] + Phosphate [cytosol]
   Genes: WP_020935102.1 and WP_020935103.1 and WP_020935104.1 and WP_020935105.1

19. Cytidine transport in via proton symport
   Cytidine [extracellular space] + H+ [extracellular space] => Cytidine [cytosol] + H+ [cytosol]

20. D-alanine transport via proton symport
   D-Alanine [extracellular space] + H+ [extracellular space] <=> D-Alanine [cytosol] + H+ [cytosol]
   Genes: WP_020935079.1

21. Dodecanoate transport via proton symport
   Dodecanoate (n-C12:0) [periplasm] + H+ [periplasm] => Dodecanoate (n-C12:0) [cytosol] + H+ [cytosol]

22. Iron (II) transport via ABC system
   ATP [cytosol] + H2O [cytosol] + Fe2+ [extracellular space] => ADP [cytosol] + Fe2+ [cytosol] + H+ [cytosol] + Phosphate [cytosol]
   Genes: WP_020935412.1 or (WP_041631776.1 and WP_041632158.1)

23. Iron (III) transport via ABC system, EC 3.6.3.30
   ATP [cytosol] + H2O [cytosol] + Fe3+ [extracellular space] => ADP [cytosol] + Fe3+ [cytosol] + H+ [cytosol] + Phosphate [cytosol]
   Genes: (WP_041631776.1 and WP_041632158.1) or (WP_020933517.1 and WP_020933518.1 and WP_020933519.1)

24. Folate transport via proton simport
   H+ [extracellular space] + Folate [extracellular space] <=> H+ [cytosol] + Folate [cytosol]

25. D-fructose transport via PEP:Pyr PTS
   Phosphoenolpyruvate [cytosol] + D-Fructose [extracellular space] => D-Fructose 1-phosphate [cytosol] + Pyruvate [cytosol]

26. D-galacturonate transport via proton symport, reversible
   D-Galacturonate [extracellular space] + H+ [extracellular space] <=> D-Galacturonate [cytosol] + H+ [cytosol]
   Genes: WP_020934407.1 or WP_052337808.1

27. D-glucose transport via ABC system, EC 3.6.3.17
   ATP [cytosol] + H2O [cytosol] + D-Glucose [extracellular space] => ADP [cytosol] + D-Glucose [cytosol] + H+ [cytosol] + Phosphate [cytosol]
   Genes: WP_020934365.1 and WP_020934366.1 and WP_020934368.1

28. D gluconate transport via proton symport
   H+ [extracellular space] + D Gluconate [extracellular space] => H+ [cytosol] + D Gluconate [cytosol]
   Genes: WP_020935050.1

29. D-gluconate transport via proton symport, reversible
   D-Gluconate [extracellular space] + H+ [extracellular space] <=> D-Gluconate [cytosol] + H+ [cytosol]
   Genes: WP_020935050.1

30. D-glucuronate transport via proton symport, reversible
   D-Glucuronate [extracellular space] + H+ [extracellular space] <=> D-Glucuronate [cytosol] + H+ [cytosol]
   Genes: WP_020934407.1 or WP_052337808.1 or WP_084482064.1

31. L-glutamine transport via ABC system, EC 3.6.3.21
   ATP [cytosol] + H2O [cytosol] + L-Glutamine [extracellular space] => ADP [cytosol] + L-Glutamine [cytosol] + H+ [cytosol] + Phosphate [cytosol]
   Genes: WP_020934967.1 and WP_020934969.1 and WP_020934970.1 and WP_020935702.1

32. L-glutamate transport via ABC system, EC 3.6.3.21
   ATP [cytosol] + H2O [cytosol] + L-Glutamate [extracellular space] => ADP [cytosol] + L-Glutamate [cytosol] + H+ [cytosol] + Phosphate [cytosol]
   Genes: WP_020934649.1 and WP_041631791.1

33. Glucan transport via ATP transporter
   ATP [cytosol] + H2O [cytosol] + Beta-1,3/1,4-glucan (Barley, n=6, Glc beta1->3,4 Glc) [extracellular space] => ADP [cytosol] + H+ [cytosol] + Phosphate [cytosol] + Beta-1,3/1,4-glucan (Barley, n=6, Glc beta1->3,4 Glc) [cytosol]

34. Glucan transport via ATP transporter
   ATP [cytosol] + H2O [cytosol] + Beta-1,3/1,4-glucan (Barley, n=4, Glc beta1->3,4 Glc) [extracellular space] => ADP [cytosol] + H+ [cytosol] + Phosphate [cytosol] + Beta-1,3/1,4-glucan (Barley, n=4, Glc beta1->3,4 Glc) [cytosol]

35. Glycine betaine transport via ABC system
   ATP [cytosol] + H2O [cytosol] + Glycine betaine [extracellular space] => ADP [cytosol] + Glycine betaine [cytosol] + H+ [cytosol] + Phosphate [cytosol]
   Genes: (WP_020934971.1 and WP_020934972.1 and WP_020934973.1) or (WP_020935102.1 and WP_020935103.1 and WP_020935104.1 and WP_020935105.1)

36. Glycine betaine transport via proton symport, reversible
   Glycine betaine [extracellular space] + H+ [extracellular space] <=> Glycine betaine [cytosol] + H+ [cytosol]
   Genes: WP_020934243.1 or WP_020935375.1 or WP_020935389.1

37. Sn-Glycerol 3-phosphate transport via ABC system, EC 3.6.3.20
   ATP [cytosol] + H2O [cytosol] + Glycerol 3-phosphate [extracellular space] => ADP [cytosol] + Glycerol 3-phosphate [cytosol] + H+ [cytosol] + Phosphate [cytosol]
   Genes: WP_020934953.1 and WP_020934954.1 and WP_041631832.1 and WP_084482005.1

38. Hexadecanoate transport via proton symport
   H+ [periplasm] + Hexadecanoate (n-C16:0) [periplasm] => H+ [cytosol] + Hexadecanoate (n-C16:0) [cytosol]
   Genes: WP_041631852.1

39. Mercury transport
   Hg2+ [extracellular space] <=> Hg2+ [cytosol]
   Genes: WP_020934067.1

40. L isoleucine reversible transport via proton symport
   H+ [extracellular space] + L-Isoleucine [extracellular space] <=> H+ [cytosol] + L-Isoleucine [cytosol]
   Genes: WP_052337756.1

41. Inositol transport in via proton symport
   H+ [extracellular space] + Myo-Inositol [extracellular space] <=> H+ [cytosol] + Myo-Inositol [cytosol]
   Genes: WP_052337763.1

42. L leucine reversible transport via proton symport
   H+ [extracellular space] + L-Leucine [extracellular space] <=> H+ [cytosol] + L-Leucine [cytosol]
   Genes: WP_052337756.1

43. Laminoribiose transport via ABC-transporter
   ATP [cytosol] + H2O [cytosol] + Laminaribiose [extracellular space] => ADP [cytosol] + H+ [cytosol] + Phosphate [cytosol] + Laminaribiose [cytosol]

44. Maltose transport via ABC system, EC 3.6.3.19
   ATP [cytosol] + H2O [cytosol] + Maltose [extracellular space] => ADP [cytosol] + H+ [cytosol] + Maltose [cytosol] + Phosphate [cytosol]
   Genes: WP_020934365.1 and WP_020934366.1 and WP_020934368.1

45. MALTHPabc
   ATP [cytosol] + H2O [cytosol] + Maltoheptaose [extracellular space] => ADP [cytosol] + H+ [cytosol] + Maltoheptaose [cytosol] + Phosphate [cytosol]
   Genes: WP_020934365.1 and WP_020934366.1 and WP_020934368.1

46. Malate transport via diffusion (periplasm to cytosol)
   H+ [periplasm] + L-Malate [periplasm] <=> H+ [cytosol] + L-Malate [cytosol]

47. L-methionine transport via ABC system
   ATP [cytosol] + H2O [cytosol] + L-Methionine [extracellular space] => ADP [cytosol] + H+ [cytosol] + L-Methionine [cytosol] + Phosphate [cytosol]
   Genes: (WP_020933484.1 and WP_020933485.1 and WP_020934017.1) or (WP_020933484.1 and WP_020933486.1 and WP_020934016.1)

48. Magnesium transport in/out via permease (no H+)
   Magnesium [extracellular space] => Magnesium [cytosol]
   Genes: WP_020934475.1 or WP_041631799.1

49. Manganese transport via ABC system, EC 3.6.3.35
   ATP [cytosol] + H2O [cytosol] + Mn2+ [extracellular space] => ADP [cytosol] + H+ [cytosol] + Mn2+ [cytosol] + Phosphate [cytosol]
   Genes: WP_020934020.1 and WP_020934021.1 and WP_020934022.1 and WP_020934023.1

50. Methanesulfonate transport via ABC system
   ATP [cytosol] + H2O [cytosol] + Methanesulfonate [extracellular space] => ADP [cytosol] + H+ [cytosol] + Methanesulfonate [cytosol] + Phosphate [cytosol]

51. Nitrite transport in via proton symport, reversible
   H+ [extracellular space] + Nitrite [extracellular space] <=> H+ [cytosol] + Nitrite [cytosol]
   Genes: WP_020933935.1

52. O-antigen unit (O5) translocase
   H+ [periplasm] + Undecaprenyl diphosphate galactose-rhamnose-mannose-abequose-acetyl [cytosol] => H+ [cytosol] + Undecaprenyl diphosphate galactose-rhamnose-mannose-abequose-acetyl [periplasm]

53. O-antigen unit (O5) translocase
   Undecaprenyl diphosphate galactose-rhamnose-mannose-abequose-acetyl [periplasm] => Undecaprenyl diphosphate galactose-rhamnose-mannose-abequose-acetyl [extracellular space]

54. Octadecanoate transport via proton symport
   H+ [periplasm] + Octadecanoate (n-C18:0) [periplasm] => H+ [cytosol] + Octadecanoate (n-C18:0) [cytosol]

55. Octadecenoate transport via proton symport
   H+ [periplasm] + Octadecenoate (n-C18:1) [periplasm] => H+ [cytosol] + Octadecenoate (n-C18:1) [cytosol]

56. PACt2r
   H+ [extracellular space] + Phenylacetic acid [extracellular space] <=> H+ [cytosol] + Phenylacetic acid [cytosol]

57. Phosphate transport via ABC system, EC 3.6.3.27
   ATP [cytosol] + H2O [cytosol] + Phosphate [extracellular space] => ADP [cytosol] + H+ [cytosol] + 2 Phosphate [cytosol]
   Genes: WP_020935577.1

58. Phosphate transport in/out via three Na+ symporter
   3 Sodium [extracellular space] + Phosphate [extracellular space] => 3 Sodium [cytosol] + Phosphate [cytosol]
   Genes: WP_020935639.1

59. L-proline transport via ABC system
   ATP [cytosol] + H2O [cytosol] + L-Proline [extracellular space] => ADP [cytosol] + H+ [cytosol] + Phosphate [cytosol] + L-Proline [cytosol]
   Genes: (WP_020934971.1 and WP_020934972.1 and WP_020934973.1) or (WP_020935102.1 and WP_020935103.1 and WP_020935104.1 and WP_020935105.1)

60. Raffinose transport in via proton symport
   H+ [extracellular space] + Raffinose [extracellular space] => H+ [cytosol] + Raffinose [cytosol]

61. SKMt2
   H+ [extracellular space] + Shikimate [extracellular space] <=> H+ [cytosol] + Shikimate [cytosol]
   Genes: WP_041631801.1

62. Sulfate transport in via proton symport
   H+ [extracellular space] + Sulfate [extracellular space] => H+ [cytosol] + Sulfate [cytosol]
   Genes: WP_020933751.1

63. Spermidine transport via ABC system, EC 3.6.3.31
   ATP [cytosol] + H2O [cytosol] + Spermidine [extracellular space] => ADP [cytosol] + H+ [cytosol] + Phosphate [cytosol] + Spermidine [cytosol]

64. Spermidine transport in via proton symport
   H+ [periplasm] + Spermidine [periplasm] => H+ [cytosol] + Spermidine [cytosol]

65. Sulfate transport via ABC system, EC 3.6.3.25
   ATP [cytosol] + H2O [cytosol] + Sulfate [extracellular space] => ADP [cytosol] + H+ [cytosol] + Phosphate [cytosol] + Sulfate [cytosol]
   Genes: WP_020934354.1

66. Taurine transport via ABC system, EC 3.6.3.36
   ATP [cytosol] + H2O [cytosol] + Taurine [extracellular space] => ADP [cytosol] + H+ [cytosol] + Phosphate [cytosol] + Taurine [cytosol]

67. L threonine reversible transport via proton symport
   H+ [extracellular space] + L-Threonine [extracellular space] <=> H+ [cytosol] + L-Threonine [cytosol]
   Genes: WP_020935613.1

68. Trehalose  transport via ABC system
   ATP [cytosol] + H2O [cytosol] + Trehalose [extracellular space] => ADP [cytosol] + H+ [cytosol] + Phosphate [cytosol] + Trehalose [cytosol]
   Genes: WP_020934365.1 and WP_020934366.1 and WP_020934368.1

69. Thiosulfate transport via ABC system, EC 3.6.3.25
   ATP [cytosol] + H2O [cytosol] + Thiosulfate [extracellular space] => ADP [cytosol] + H+ [cytosol] + Phosphate [cytosol] + Thiosulfate [cytosol]
   Genes: WP_020934354.1

70. Uracil transport in via proton symport
   H+ [extracellular space] + Uracil [extracellular space] => H+ [cytosol] + Uracil [cytosol]
   Genes: WP_020934951.1

71. Urate permease
   H+ [extracellular space] + Urate [extracellular space] <=> H+ [cytosol] + Urate [cytosol]

72. L valine reversible transport via proton symport
   H+ [extracellular space] + L-Valine [extracellular space] <=> H+ [cytosol] + L-Valine [cytosol]
   Genes: WP_052337756.1

73. Xylotriose ABC transport
   ATP [cytosol] + H2O [cytosol] + Xylotriose [extracellular space] => ADP [cytosol] + H+ [cytosol] + Phosphate [cytosol] + Xylotriose [cytosol]

74. D-xylose transport via ABC system
   ATP [cytosol] + H2O [cytosol] + D-Xylose [extracellular space] => ADP [cytosol] + H+ [cytosol] + Phosphate [cytosol] + D-Xylose [cytosol]
   Genes: WP_020934365.1 and WP_020934366.1 and WP_020934368.1

75. Xylobiose ABC transport
   ATP [cytosol] + H2O [cytosol] + Xylobiose [extracellular space] => ADP [cytosol] + H+ [cytosol] + Phosphate [cytosol] + Xylobiose [cytosol]

76. Zinc transport via ABC system, EC 3.6.3.5
   ATP [cytosol] + H2O [cytosol] + Zinc [extracellular space] => ADP [cytosol] + H+ [cytosol] + Phosphate [cytosol] + Zinc [cytosol]

77. Copper transport via ABC system, EC 3.6.3.4
   ATP [cytosol] + H2O [cytosol] + Cu2+ [extracellular space] => ADP [cytosol] + Cu2+ [cytosol] + H+ [cytosol] + Phosphate [cytosol]
   Genes: WP_020936514.1

78. Copper export via ATPase, EC 3.6.3.4
   ATP [cytosol] + Cu2+ [cytosol] + H2O [cytosol] => ADP [cytosol] + H+ [cytosol] + Phosphate [cytosol] + Cu2+ [extracellular space]
   Genes: WP_020934067.1 or WP_020936514.1 or WP_084481958.1

79. Formate transport in via proton symport
   Formate [extracellular space] + H+ [extracellular space] => Formate [cytosol] + H+ [cytosol]
   Genes: WP_020933935.1

80. Formate transport out via proton antiport
   Formate [cytosol] + H+ [extracellular space] => H+ [cytosol] + Formate [extracellular space]
   Genes: WP_020933935.1

81. D-ribose transport via ABC system, EC 3.6.3.17
   ATP [cytosol] + H2O [cytosol] + D-Ribose [extracellular space] => ADP [cytosol] + H+ [cytosol] + Phosphate [cytosol] + D-Ribose [cytosol]
   Genes: (WP_020934365.1 and WP_020934366.1 and WP_020934368.1) or (WP_020933797.1 and WP_020933798.1 and WP_020933799.1 and WP_020933802.1)

82. D ribose transport out via ABC system
   ATP [cytosol] + H2O [cytosol] + D-Ribose [cytosol] => ADP [cytosol] + H+ [cytosol] + Phosphate [cytosol] + D-Ribose [extracellular space]
   Genes: WP_020933797.1 and WP_020933798.1 and WP_020933799.1 and WP_020933802.1

Genes: WP_052337827.1, WP_020934458.1, WP_020934802.1, WP_020933746.1, WP_020933527.1, WP_020935850.1, WP_041631781.1, WP_020935102.1, WP_020935103.1, WP_020935104.1, WP_020935105.1, WP_041631799.1, WP_020936514.1, WP_020934067.1, WP_084481958.1, WP_020935079.1, WP_020935412.1, WP_041631776.1, WP_041632158.1, WP_020933517.1, WP_020933518.1, WP_020933519.1, WP_020933935.1, WP_020934407.1, WP_052337808.1, WP_020934365.1, WP_020934366.1, WP_020934368.1, WP_020935050.1, WP_084482064.1, WP_020934967.1, WP_020934969.1, WP_020934970.1, WP_020935702.1, WP_020934649.1, WP_041631791.1, WP_020934971.1, WP_020934972.1, WP_020934973.1, WP_020934243.1, WP_020935375.1, WP_020935389.1, WP_020934953.1, WP_020934954.1, WP_041631832.1, WP_084482005.1, WP_041631852.1, WP_052337756.1, WP_052337763.1, WP_020933484.1, WP_020933485.1, WP_020934017.1, WP_020933486.1, WP_020934016.1, WP_020934475.1, WP_020934020.1, WP_020934021.1, WP_020934022.1, WP_020934023.1, WP_020935577.1, WP_020935639.1, WP_020933797.1, WP_020933798.1, WP_020933799.1, WP_020933802.1, WP_041631801.1, WP_020933751.1, WP_020934354.1, WP_020935613.1, WP_020934951.1